Clusters of the STRING functional association network
Organism: Laodelphax striatellus

Insulin gene enhancer protein ISL-1/2-like, and Sequence-specific single stranded DNA binding: A0A482WMG2 (LIM zinc-binding domain-containing protein); A0A482WVL6 (LisH domain-containing protein); A0A482XFP2 (Uncharacterized protein); A0A482XFP7 (Uncharacterized protein); A0A482XJJ4 (LID domain-containing protein)
Regulation of morphogenesis of a branching structure, and Domain of unknown function (DUF4792): A0A482WJB3 (Uncharacterized protein); A0A482WMJ7 (Uncharacterized protein); A0A482WNZ6 (Uncharacterized protein); A0A482XA66 (BHLH domain-containing protein); A0A482XF57 (Uncharacterized protein)
Mixed, incl. Transglutaminase-like, and Clathrin coat assembly: A0A482WKM9 (FH2 domain-containing protein); A0A482WQD7 (Uncharacterized protein); A0A482WSE4 (GBD/FH3 domain-containing protein); A0A482X075 (Uncharacterized protein); A0A482X9L4 (Uncharacterized protein); A0A482XFV4 (LIM zinc-binding domain-containing protein)
Mixed, incl. T-box superfamily, and Neuroendocrine cell differentiation: A0A482WPK5 (Homeobox domain-containing protein); A0A482WV07 (Homeobox domain-containing protein); A0A482XAR2 (Homeobox domain-containing protein); A0A482XJC7 (Uncharacterized protein); A0A482XNM3 (Uncharacterized protein)
Mixed, incl. T-box superfamily, and OAR motif: A0A482WE44 (OAR domain-containing protein); A0A482WJG6 (Uncharacterized protein); A0A482WKQ4 (Uncharacterized protein); A0A482WNR4 (Homeobox domain-containing protein); A0A482WUE3 (Homeobox domain-containing protein); A0A482WXY0 (Homeobox domain-containing protein); A0A482X3Y7 (Uncharacterized protein); A0A482XFE0 (Homeobox domain-containing protein); A0A482XHU2 (Uncharacterized protein); A0A482XIE3 (Uncharacterized protein); A0A482XM55 (Uncharacterized protein); A0A482XUQ9 (Uncharacterized protein)
Mixed, incl. T-cell leukemia homeobox protein 1/2/3, and Nucleolar large rRNA transcription by RNA polymerase I: A0A482WKQ4 (Uncharacterized protein); A0A482WNR4 (Homeobox domain-containing protein); A0A482WUE3 (Homeobox domain-containing protein); A0A482XIE3 (Uncharacterized protein); A0A482XM55 (Uncharacterized protein); A0A482XUQ9 (Uncharacterized protein)
CCAAT-binding factor complex: A0A482WVP6 (GATA-type domain-containing protein); A0A482X1X1 (CBFD_NFYB_HMF domain-containing protein); A0A482XE31 (Uncharacterized protein); A0A482XLZ2 (Uncharacterized protein); A0A482XQR8 (CBFD_NFYB_HMF domain-containing protein)
Mixed, incl. Homeobox protein SIX1, N-terminal SD domain, and Regulation of beta-cell development: A0A482WF79 (BHLH domain-containing protein); A0A482WFF6 (Uncharacterized protein); A0A482WFG3 (Uncharacterized protein); A0A482WFN3 (POU domain protein); A0A482WG94 (BHLH domain-containing protein); A0A482WJC2 (Eyes absent homolog); A0A482WJI6 (Homeobox domain-containing protein); A0A482WNK8 (Homeobox domain-containing protein); A0A482WUV8 (Homeobox domain-containing protein); A0A482WW32 (Uncharacterized protein); A0A482WWJ6 (Uncharacterized protein); A0A482X180 (BHLH domain-containing protein); A0A482X7F0 (Homeobox domain-containing protein); A0A482X7Z9 (Uncharacterized protein); A0A482X9M6 (CUT domain-containing protein); A0A482X9T7 (Homeobox domain-containing protein); A0A482XA19 (Uncharacterized protein); A0A482XEZ7 (Homeobox domain-containing protein); A0A482XHM2 (Homeobox domain-containing protein); A0A482XIQ4 (BHLH domain-containing protein); A0A482XJE0 (BHLH domain-containing protein); A0A482XK42 (BHLH domain-containing protein); A0A482XL22 (BHLH domain-containing protein); A0A482XLQ3 (Homeobox domain-containing protein); A0A482XNE9 (Uncharacterized protein); A0A482XPP6 (Uncharacterized protein); A0A482XQJ6 (Uncharacterized protein); A0A482XR98 (Ski_Sno domain-containing protein); A0A482XTF1 (Uncharacterized protein)
Mixed, incl. Regulation of beta-cell development, and PAX family: A0A482WF79 (BHLH domain-containing protein); A0A482WFF6 (Uncharacterized protein); A0A482WFG3 (Uncharacterized protein); A0A482WFN3 (POU domain protein); A0A482WG94 (BHLH domain-containing protein); A0A482WJI6 (Homeobox domain-containing protein); A0A482WNK8 (Homeobox domain-containing protein); A0A482WW32 (Uncharacterized protein); A0A482WWJ6 (Uncharacterized protein); A0A482X180 (BHLH domain-containing protein); A0A482X7F0 (Homeobox domain-containing protein); A0A482X7Z9 (Uncharacterized protein); A0A482X9M6 (CUT domain-containing protein); A0A482X9T7 (Homeobox domain-containing protein); A0A482XA19 (Uncharacterized protein); A0A482XHM2 (Homeobox domain-containing protein); A0A482XIQ4 (BHLH domain-containing protein); A0A482XJE0 (BHLH domain-containing protein); A0A482XK42 (BHLH domain-containing protein); A0A482XL22 (BHLH domain-containing protein); A0A482XNE9 (Uncharacterized protein); A0A482XPP6 (Uncharacterized protein)
Mixed, incl. Regulation of beta-cell development, and PAX family: A0A482WF79 (BHLH domain-containing protein); A0A482WFF6 (Uncharacterized protein); A0A482WFG3 (Uncharacterized protein); A0A482WFN3 (POU domain protein); A0A482WNK8 (Homeobox domain-containing protein); A0A482WW32 (Uncharacterized protein); A0A482WWJ6 (Uncharacterized protein); A0A482X7F0 (Homeobox domain-containing protein); A0A482X7Z9 (Uncharacterized protein); A0A482X9M6 (CUT domain-containing protein); A0A482X9T7 (Homeobox domain-containing protein); A0A482XA19 (Uncharacterized protein); A0A482XHM2 (Homeobox domain-containing protein); A0A482XJE0 (BHLH domain-containing protein); A0A482XL22 (BHLH domain-containing protein); A0A482XNE9 (Uncharacterized protein); A0A482XPP6 (Uncharacterized protein)
Mixed, incl. Homeobox protein SIX1, N-terminal SD domain, and Lambda repressor-like, DNA-binding domain superfamily: A0A482WFN3 (POU domain protein); A0A482WNK8 (Homeobox domain-containing protein); A0A482X7F0 (Homeobox domain-containing protein); A0A482X9M6 (CUT domain-containing protein); A0A482X9T7 (Homeobox domain-containing protein); A0A482XNE9 (Uncharacterized protein); A0A482XPP6 (Uncharacterized protein)
Regulation of beta-cell development, and Paired DNA-binding domain: A0A482WF79 (BHLH domain-containing protein); A0A482WFF6 (Uncharacterized protein); A0A482WW32 (Uncharacterized protein); A0A482X7Z9 (Uncharacterized protein); A0A482XA19 (Uncharacterized protein); A0A482XHM2 (Homeobox domain-containing protein); A0A482XJE0 (BHLH domain-containing protein); A0A482XL22 (BHLH domain-containing protein)
Mixed, incl. NGF-stimulated transcription, and Oncogene Induced Senescence: A0A482WG94 (BHLH domain-containing protein); A0A482WJI6 (Homeobox domain-containing protein); A0A482X180 (BHLH domain-containing protein); A0A482XIQ4 (BHLH domain-containing protein); A0A482XK42 (BHLH domain-containing protein)
Spermathecum morphogenesis, and Ectodermal placode formation: A0A482WJC2 (Eyes absent homolog); A0A482WUV8 (Homeobox domain-containing protein); A0A482XLQ3 (Homeobox domain-containing protein); A0A482XQJ6 (Uncharacterized protein); A0A482XR98 (Ski_Sno domain-containing protein); A0A482XTF1 (Uncharacterized protein)
Homeobox domain, metazoa, and Homeobox KN domain: A0A482WGS2 (Homeobox domain-containing protein); A0A482WHD8 (Homeobox domain-containing protein); A0A482WIF8 (Homeobox domain-containing protein); A0A482WJ14 (Homeobox domain-containing protein); A0A482WM44 (Uncharacterized protein); A0A482WN11 (Homeobox domain-containing protein); A0A482WN71 (Uncharacterized protein); A0A482WNM3 (BHLH domain-containing protein); A0A482WS40 (Uncharacterized protein); A0A482WSB0 (Meis_PKNOX_N domain-containing protein); A0A482WSZ3 (Homeobox domain-containing protein); A0A482WUY7 (Homeobox domain-containing protein); A0A482WVA2 (BHLH domain-containing protein); A0A482WZ46 (Homeobox domain-containing protein); A0A482WZW5 (Homeobox domain-containing protein); A0A482X0A3 (Homeobox domain-containing protein); A0A482X703 (Uncharacterized protein); A0A482XA67 (Uncharacterized protein); A0A482XBA7 (Homeobox domain-containing protein); A0A482XBP3 (Paired domain-containing protein); A0A482XBQ6 (Homeobox domain-containing protein); A0A482XG67 (Homeobox domain-containing protein); A0A482XGS5 (Uncharacterized protein); A0A482XH59 (Homeobox domain-containing protein); A0A482XHG1 (Uncharacterized protein); A0A482XI00 (Homeobox domain-containing protein); A0A482XI16 (Homeobox domain-containing protein); A0A482XI25 (Homeobox domain-containing protein); A0A482XI37 (Homeobox domain-containing protein); A0A482XIX5 (Homeobox domain-containing protein); A0A482XIY0 (Homeobox domain-containing protein); A0A482XJD2 (Homeobox domain-containing protein); A0A482XQ01 (Homeobox domain-containing protein); A0A482XQ91 (Uncharacterized protein); A0A482XQB9 (Homeobox domain-containing protein); A0A482XR63 (Uncharacterized protein); A0A482XR91 (Homeobox domain-containing protein); A0A482XRU4 (Homeobox domain-containing protein); A0A482XT29 (Homeobox domain-containing protein)
Homeobox domain, metazoa, and Homeobox KN domain: A0A482WHD8 (Homeobox domain-containing protein); A0A482WJ14 (Homeobox domain-containing protein); A0A482WM44 (Uncharacterized protein); A0A482WN11 (Homeobox domain-containing protein); A0A482WN71 (Uncharacterized protein); A0A482WSB0 (Meis_PKNOX_N domain-containing protein); A0A482WSZ3 (Homeobox domain-containing protein); A0A482WUY7 (Homeobox domain-containing protein); A0A482WZ46 (Homeobox domain-containing protein); A0A482WZW5 (Homeobox domain-containing protein); A0A482X0A3 (Homeobox domain-containing protein); A0A482XA67 (Uncharacterized protein); A0A482XBA7 (Homeobox domain-containing protein); A0A482XBP3 (Paired domain-containing protein); A0A482XBQ6 (Homeobox domain-containing protein); A0A482XG67 (Homeobox domain-containing protein); A0A482XGS5 (Uncharacterized protein); A0A482XH59 (Homeobox domain-containing protein); A0A482XHG1 (Uncharacterized protein); A0A482XI00 (Homeobox domain-containing protein); A0A482XI16 (Homeobox domain-containing protein); A0A482XI25 (Homeobox domain-containing protein); A0A482XI37 (Homeobox domain-containing protein); A0A482XIX5 (Homeobox domain-containing protein); A0A482XIY0 (Homeobox domain-containing protein); A0A482XJD2 (Homeobox domain-containing protein); A0A482XQ01 (Homeobox domain-containing protein); A0A482XQB9 (Homeobox domain-containing protein); A0A482XR63 (Uncharacterized protein); A0A482XR91 (Homeobox domain-containing protein); A0A482XRU4 (Homeobox domain-containing protein)
Mixed, incl. Specification of segmental identity, head, and Homeobox KN domain: A0A482WHD8 (Homeobox domain-containing protein); A0A482WJ14 (Homeobox domain-containing protein); A0A482WM44 (Uncharacterized protein); A0A482WN11 (Homeobox domain-containing protein); A0A482WN71 (Uncharacterized protein); A0A482WSB0 (Meis_PKNOX_N domain-containing protein); A0A482WSZ3 (Homeobox domain-containing protein); A0A482WUY7 (Homeobox domain-containing protein); A0A482WZW5 (Homeobox domain-containing protein); A0A482X0A3 (Homeobox domain-containing protein); A0A482XA67 (Uncharacterized protein); A0A482XBQ6 (Homeobox domain-containing protein); A0A482XHG1 (Uncharacterized protein); A0A482XI00 (Homeobox domain-containing protein); A0A482XI16 (Homeobox domain-containing protein); A0A482XI25 (Homeobox domain-containing protein); A0A482XI37 (Homeobox domain-containing protein); A0A482XIX5 (Homeobox domain-containing protein); A0A482XIY0 (Homeobox domain-containing protein); A0A482XJD2 (Homeobox domain-containing protein); A0A482XQ01 (Homeobox domain-containing protein); A0A482XQB9 (Homeobox domain-containing protein); A0A482XR63 (Uncharacterized protein); A0A482XR91 (Homeobox domain-containing protein); A0A482XRU4 (Homeobox domain-containing protein)
Mixed, incl. Homeobox KN domain, and Homeobox protein, antennapedia type, conserved site: A0A482WHD8 (Homeobox domain-containing protein); A0A482WJ14 (Homeobox domain-containing protein); A0A482WM44 (Uncharacterized protein); A0A482WN11 (Homeobox domain-containing protein); A0A482WN71 (Uncharacterized protein); A0A482WSB0 (Meis_PKNOX_N domain-containing protein); A0A482WSZ3 (Homeobox domain-containing protein); A0A482WUY7 (Homeobox domain-containing protein); A0A482X0A3 (Homeobox domain-containing protein); A0A482XA67 (Uncharacterized protein); A0A482XBQ6 (Homeobox domain-containing protein); A0A482XHG1 (Uncharacterized protein); A0A482XI00 (Homeobox domain-containing protein); A0A482XI16 (Homeobox domain-containing protein); A0A482XI25 (Homeobox domain-containing protein); A0A482XIX5 (Homeobox domain-containing protein); A0A482XIY0 (Homeobox domain-containing protein); A0A482XJD2 (Homeobox domain-containing protein); A0A482XRU4 (Homeobox domain-containing protein)
Mixed, incl. Homeobox protein, antennapedia type, and Long-term synaptic potentiation: A0A482WN11 (Homeobox domain-containing protein); A0A482WN71 (Uncharacterized protein); A0A482WSB0 (Meis_PKNOX_N domain-containing protein); A0A482WSZ3 (Homeobox domain-containing protein); A0A482XA67 (Uncharacterized protein); A0A482XHG1 (Uncharacterized protein); A0A482XI00 (Homeobox domain-containing protein); A0A482XI16 (Homeobox domain-containing protein); A0A482XI25 (Homeobox domain-containing protein); A0A482XIX5 (Homeobox domain-containing protein); A0A482XIY0 (Homeobox domain-containing protein); A0A482XJD2 (Homeobox domain-containing protein)
Mixed, incl. Homeobox protein, antennapedia type, and Negative regulation of muscle organ development: A0A482WN11 (Homeobox domain-containing protein); A0A482XHG1 (Uncharacterized protein); A0A482XI16 (Homeobox domain-containing protein); A0A482XI25 (Homeobox domain-containing protein); A0A482XIX5 (Homeobox domain-containing protein); A0A482XJD2 (Homeobox domain-containing protein)
SH2 domain superfamily, and Signaling by Insulin receptor: A0A482WFS5 (SH2 domain-containing protein); A0A482WG51 (Tyrosine-protein phosphatase non-receptor type); A0A482WGT2 (Uncharacterized protein); A0A482WHD1 (IRS-type PTB domain-containing protein); A0A482WIG5 (Protein kinase domain-containing protein); A0A482WIG9 (Recep_L_domain domain-containing protein); A0A482WJC6 (Uncharacterized protein); A0A482WKA9 (Uncharacterized protein); A0A482WKL9 (PH domain-containing protein); A0A482WLH7 (Uncharacterized protein); A0A482WMH2 (G_PROTEIN_RECEP_F3_4 domain-containing protein); A0A482WMK3 (Uncharacterized protein); A0A482WN09 (Tyrosine-protein kinase); A0A482WNH3 (Uncharacterized protein); A0A482WNP5 (Uncharacterized protein); A0A482WNY8 (SH2 domain-containing protein); A0A482WPT7 (SH2 domain-containing protein); A0A482WQE4 (Protein kinase domain-containing protein); A0A482WRT2 (Uncharacterized protein); A0A482WS02 (Uncharacterized protein); A0A482WUF0 (Uncharacterized protein); A0A482WUW7 (Uncharacterized protein); A0A482WVX0 (SH2 domain-containing protein); A0A482WYC1 (Uncharacterized protein); A0A482WYP9 (CRAL-TRIO domain-containing protein); A0A482WYR5 (Tyrosine-protein kinase); A0A482WZU6 (Tyrosine-protein kinase receptor); A0A482X1F5 (Tyrosine-protein kinase); A0A482X203 (Uncharacterized protein); A0A482X2C0 (Pkinase_Tyr domain-containing protein); A0A482X2Z4 (Uncharacterized protein); A0A482X303 (Uncharacterized protein); A0A482X3D7 (Uncharacterized protein); A0A482X3E5 (Protein kinase domain-containing protein); A0A482X3L1 (Uncharacterized protein); A0A482X3U8 (Uncharacterized protein); A0A482X458 (Protein kinase domain-containing protein); A0A482X4J8 (Uncharacterized protein); A0A482X516 (Uncharacterized protein); A0A482X6N3 (Uncharacterized protein); A0A482X737 (Tyrosine-protein kinase); A0A482X741 (Uncharacterized protein); A0A482X776 (Recep_L_domain domain-containing protein); A0A482XBI5 (Uncharacterized protein); A0A482XC52 (Uncharacterized protein); A0A482XED4 (Uncharacterized protein); A0A482XFV2 (Uncharacterized protein); A0A482XHN2 (IRS-type PTB domain-containing protein); A0A482XJ27 (Protein kinase domain-containing protein); A0A482XJX2 (Fibronectin type-III domain-containing protein); A0A482XL87 (Signal transducer and activator of transcription); A0A482XL89 (Uncharacterized protein); A0A482XLE0 (Tyrosine-protein kinase receptor); A0A482XMC4 (Uncharacterized protein); A0A482XPL0 (Uncharacterized protein); A0A482XSU1 (PH domain-containing protein); A0A482XT53 (Uncharacterized protein); A0A482XTC6 (Tyrosine-protein kinase); A0A482XTT8 (Uncharacterized protein)
Ectoderm and mesoderm interaction, and Ectoderm development: A0A482WNM3 (BHLH domain-containing protein); A0A482WS40 (Uncharacterized protein); A0A482WVA2 (BHLH domain-containing protein); A0A482X703 (Uncharacterized protein); A0A482XT29 (Homeobox domain-containing protein)
SH2 domain superfamily, and Signaling by Insulin receptor: A0A482WFS5 (SH2 domain-containing protein); A0A482WG51 (Tyrosine-protein phosphatase non-receptor type); A0A482WGT2 (Uncharacterized protein); A0A482WHD1 (IRS-type PTB domain-containing protein); A0A482WIG5 (Protein kinase domain-containing protein); A0A482WIG9 (Recep_L_domain domain-containing protein); A0A482WJC6 (Uncharacterized protein); A0A482WKL9 (PH domain-containing protein); A0A482WLH7 (Uncharacterized protein); A0A482WMH2 (G_PROTEIN_RECEP_F3_4 domain-containing protein); A0A482WMK3 (Uncharacterized protein); A0A482WN09 (Tyrosine-protein kinase); A0A482WNH3 (Uncharacterized protein); A0A482WNP5 (Uncharacterized protein); A0A482WNY8 (SH2 domain-containing protein); A0A482WPT7 (SH2 domain-containing protein); A0A482WQE4 (Protein kinase domain-containing protein); A0A482WRT2 (Uncharacterized protein); A0A482WS02 (Uncharacterized protein); A0A482WUF0 (Uncharacterized protein); A0A482WUW7 (Uncharacterized protein); A0A482WYC1 (Uncharacterized protein); A0A482WYP9 (CRAL-TRIO domain-containing protein); A0A482WYR5 (Tyrosine-protein kinase); A0A482WZU6 (Tyrosine-protein kinase receptor); A0A482X1F5 (Tyrosine-protein kinase); A0A482X2C0 (Pkinase_Tyr domain-containing protein); A0A482X2Z4 (Uncharacterized protein); A0A482X303 (Uncharacterized protein); A0A482X3D7 (Uncharacterized protein); A0A482X3E5 (Protein kinase domain-containing protein); A0A482X3L1 (Uncharacterized protein); A0A482X3U8 (Uncharacterized protein); A0A482X458 (Protein kinase domain-containing protein); A0A482X4J8 (Uncharacterized protein); A0A482X516 (Uncharacterized protein); A0A482X737 (Tyrosine-protein kinase); A0A482X741 (Uncharacterized protein); A0A482X776 (Recep_L_domain domain-containing protein); A0A482XBI5 (Uncharacterized protein); A0A482XC52 (Uncharacterized protein); A0A482XED4 (Uncharacterized protein); A0A482XHN2 (IRS-type PTB domain-containing protein); A0A482XJ27 (Protein kinase domain-containing protein); A0A482XJX2 (Fibronectin type-III domain-containing protein); A0A482XL89 (Uncharacterized protein); A0A482XLE0 (Tyrosine-protein kinase receptor); A0A482XMC4 (Uncharacterized protein); A0A482XPL0 (Uncharacterized protein); A0A482XSU1 (PH domain-containing protein); A0A482XT53 (Uncharacterized protein); A0A482XTC6 (Tyrosine-protein kinase); A0A482XTT8 (Uncharacterized protein)
Mixed, incl. Repression of WNT target genes, and Orange domain: A0A482WKA1 (Uncharacterized protein); A0A482WN81 (BHLH domain-containing protein); A0A482WRY5 (TLE_N domain-containing protein); A0A482WTE7 (Uncharacterized protein); A0A482WUE1 (Uncharacterized protein); A0A482WUZ4 (Uncharacterized protein); A0A482WV13 (Homeobox protein engrailed-like); A0A482WVD7 (Homeobox protein engrailed-like); A0A482WYV2 (Orange domain-containing protein); A0A482X4F9 (Uncharacterized protein); A0A482X7T5 (Uncharacterized protein); A0A482XAX2 (Uncharacterized protein); A0A482XDT7 (Uncharacterized protein); A0A482XDU9 (WD_REPEATS_REGION domain-containing protein); A0A482XEA4 (Uncharacterized protein); A0A482XID8 (Uncharacterized protein); A0A482XT74 (Uncharacterized protein); A0A482XUI0 (Uncharacterized protein); A0A482XVD8 (Uncharacterized protein)
Mixed, incl. Repression of WNT target genes, and Homeobox domain engrailed: A0A482WKA1 (Uncharacterized protein); A0A482WRY5 (TLE_N domain-containing protein); A0A482WTE7 (Uncharacterized protein); A0A482WUE1 (Uncharacterized protein); A0A482WV13 (Homeobox protein engrailed-like); A0A482WVD7 (Homeobox protein engrailed-like); A0A482WYV2 (Orange domain-containing protein); A0A482XAX2 (Uncharacterized protein); A0A482XDT7 (Uncharacterized protein); A0A482XDU9 (WD_REPEATS_REGION domain-containing protein); A0A482XEA4 (Uncharacterized protein); A0A482XT74 (Uncharacterized protein); A0A482XUI0 (Uncharacterized protein); A0A482XVD8 (Uncharacterized protein)
Groucho/transducin-like enhancer, and D-isomer specific 2-hydroxyacid dehydrogenase, NAD-binding domain conserved site: A0A482WKA1 (Uncharacterized protein); A0A482WRY5 (TLE_N domain-containing protein); A0A482XAX2 (Uncharacterized protein); A0A482XDU9 (WD_REPEATS_REGION domain-containing protein); A0A482XEA4 (Uncharacterized protein); A0A482XUI0 (Uncharacterized protein); A0A482XVD8 (Uncharacterized protein)
Mixed, incl. SH2 domain superfamily, and Transmembrane receptor protein tyrosine kinase adaptor activity: A0A482WFS5 (SH2 domain-containing protein); A0A482WG51 (Tyrosine-protein phosphatase non-receptor type); A0A482WHD1 (IRS-type PTB domain-containing protein); A0A482WIG5 (Protein kinase domain-containing protein); A0A482WIG9 (Recep_L_domain domain-containing protein); A0A482WJC6 (Uncharacterized protein); A0A482WKL9 (PH domain-containing protein); A0A482WLH7 (Uncharacterized protein); A0A482WMK3 (Uncharacterized protein); A0A482WN09 (Tyrosine-protein kinase); A0A482WNH3 (Uncharacterized protein); A0A482WNP5 (Uncharacterized protein); A0A482WNY8 (SH2 domain-containing protein); A0A482WPT7 (SH2 domain-containing protein); A0A482WQE4 (Protein kinase domain-containing protein); A0A482WRT2 (Uncharacterized protein); A0A482WS02 (Uncharacterized protein); A0A482WUW7 (Uncharacterized protein); A0A482WYC1 (Uncharacterized protein); A0A482WYP9 (CRAL-TRIO domain-containing protein); A0A482WYR5 (Tyrosine-protein kinase); A0A482X1F5 (Tyrosine-protein kinase); A0A482X2C0 (Pkinase_Tyr domain-containing protein); A0A482X2Z4 (Uncharacterized protein); A0A482X3D7 (Uncharacterized protein); A0A482X3L1 (Uncharacterized protein); A0A482X3U8 (Uncharacterized protein); A0A482X458 (Protein kinase domain-containing protein); A0A482X4J8 (Uncharacterized protein); A0A482X516 (Uncharacterized protein); A0A482X737 (Tyrosine-protein kinase); A0A482X741 (Uncharacterized protein); A0A482X776 (Recep_L_domain domain-containing protein); A0A482XBI5 (Uncharacterized protein); A0A482XC52 (Uncharacterized protein); A0A482XED4 (Uncharacterized protein); A0A482XHN2 (IRS-type PTB domain-containing protein); A0A482XJ27 (Protein kinase domain-containing protein); A0A482XL89 (Uncharacterized protein); A0A482XLE0 (Tyrosine-protein kinase receptor); A0A482XMC4 (Uncharacterized protein); A0A482XPL0 (Uncharacterized protein); A0A482XSU1 (PH domain-containing protein); A0A482XT53 (Uncharacterized protein); A0A482XTC6 (Tyrosine-protein kinase); A0A482XTT8 (Uncharacterized protein)
Mixed, incl. RET signaling, and Peptidyl-tyrosine phosphorylation: A0A482WFS5 (SH2 domain-containing protein); A0A482WG51 (Tyrosine-protein phosphatase non-receptor type); A0A482WIG5 (Protein kinase domain-containing protein); A0A482WIG9 (Recep_L_domain domain-containing protein); A0A482WJC6 (Uncharacterized protein); A0A482WLH7 (Uncharacterized protein); A0A482WMK3 (Uncharacterized protein); A0A482WNH3 (Uncharacterized protein); A0A482WNP5 (Uncharacterized protein); A0A482WNY8 (SH2 domain-containing protein); A0A482WPT7 (SH2 domain-containing protein); A0A482WQE4 (Protein kinase domain-containing protein); A0A482WRT2 (Uncharacterized protein); A0A482WS02 (Uncharacterized protein); A0A482WUW7 (Uncharacterized protein); A0A482WYC1 (Uncharacterized protein); A0A482WYP9 (CRAL-TRIO domain-containing protein); A0A482X1F5 (Tyrosine-protein kinase); A0A482X2C0 (Pkinase_Tyr domain-containing protein); A0A482X2Z4 (Uncharacterized protein); A0A482X3L1 (Uncharacterized protein); A0A482X3U8 (Uncharacterized protein); A0A482X458 (Protein kinase domain-containing protein); A0A482X4J8 (Uncharacterized protein); A0A482X516 (Uncharacterized protein); A0A482X741 (Uncharacterized protein); A0A482X776 (Recep_L_domain domain-containing protein); A0A482XBI5 (Uncharacterized protein); A0A482XC52 (Uncharacterized protein); A0A482XED4 (Uncharacterized protein); A0A482XL89 (Uncharacterized protein); A0A482XLE0 (Tyrosine-protein kinase receptor); A0A482XPL0 (Uncharacterized protein); A0A482XSU1 (PH domain-containing protein); A0A482XT53 (Uncharacterized protein); A0A482XTC6 (Tyrosine-protein kinase); A0A482XTT8 (Uncharacterized protein)
